Alanine, aspartate and glutamate metabolism - Azospira inquinata
KEGG pathway aiq00250
Organism: Azospira inquinata (Prokaryotes > Bacteria > Betaproteobacteria > Azospira)
Derived from the reference map by orthology, which does not show that the pathway is active here.
Only part of this genome's gene assignments is listed here.
Class: Metabolism > Amino acid metabolism

Reactions
  Succinate semialdehyde => Succinate. Succinate semialdehyde + NAD+ + H2O <=> Succinate + NADH + H+ (R00713, EC 1.2.1.16). Catalysed by succinate-semialdehyde dehydrogenase / glutarate-semialdehyde dehydrogenase: Azoinq_08785.
  Succinate semialdehyde => Succinate. Succinate semialdehyde + NADP+ + H2O <=> Succinate + NADPH + H+ (R00714, EC 1.2.1.16, 1.2.1.79). Catalysed by succinate-semialdehyde dehydrogenase / glutarate-semialdehyde dehydrogenase: Azoinq_08785.
  L-Glutamate <=> Ammonia + 2-Oxoglutarate. L-Glutamate + NADP+ + H2O <=> 2-Oxoglutarate + Ammonia + NADPH + H+ (R00248, EC 1.4.1.13). Catalysed by glutamate synthase (NADPH) large chain: gltB (Azoinq_05530); glutamate synthase (NADPH) small chain: Azoinq_05525.
  L-Glutamine + 2-Oxoglutarate => L-Glutamate. 2 L-Glutamate + NADP+ <=> L-Glutamine + 2-Oxoglutarate + NADPH + H+ (R00114, EC 1.4.1.13). Catalysed by glutamate synthase (NADPH) large chain: gltB; glutamate synthase (NADPH) small chain: Azoinq_05525.
  L-Glutamate => L-Glutamine. ATP + L-Glutamate + Ammonia <=> ADP + Orthophosphate + L-Glutamine (R00253, EC 6.3.1.2). Catalysed by glutamine synthetase: glnT (Azoinq_06655), glnA (Azoinq_09145).
  L-Glutamine => Ammonia + L-Glutamate. L-Glutamine + H2O <=> L-Glutamate + Ammonia (R00256, EC 6.3.5.5). Catalysed by carbamoyl-phosphate synthase large subunit: carB (Azoinq_12085); carbamoyl-phosphate synthase small subunit: carA (Azoinq_12080).
  L-Glutamine => Carbamoyl phosphate. 2 ATP + L-Glutamine + HCO3- + H2O <=> 2 ADP + Orthophosphate + L-Glutamate + Carbamoyl phosphate (R00575, EC 6.3.5.5). Catalysed by carbamoyl-phosphate synthase large subunit: carB; carbamoyl-phosphate synthase small subunit: carA.
  L-Glutamine => D-Glucosamine 6-phosphate. L-Glutamine + D-Fructose 6-phosphate <=> L-Glutamate + D-Glucosamine 6-phosphate (R00768, EC 2.6.1.16). Catalysed by glutamine---fructose-6-phosphate transaminase (isomerizing): glmS (Azoinq_05505).
  L-Glutamine => 5-Phosphoribosylamine. 5-Phosphoribosylamine + Diphosphate + L-Glutamate <=> L-Glutamine + 5-Phospho-alpha-D-ribose 1-diphosphate + H2O (R01072, EC 2.4.2.14). Catalysed by amidophosphoribosyltransferase: purF (Azoinq_11905).
  L-Alanine <=> Pyruvate. L-Alanine + 2-Oxoglutarate <=> Pyruvate + L-Glutamate (R00258, EC 2.6.1.2). Catalysed by alanine-synthesizing transaminase: Azoinq_01800.
  L-Aspartate => Oxaloacetate. L-Aspartate + H2O + Oxygen <=> Oxaloacetate + Ammonia + Hydrogen peroxide (R00357, EC 1.4.3.16). Catalysed by L-aspartate oxidase: nadB (Azoinq_14380).
  L-Aspartate => N6-(1,2-Dicarboxyethyl)-AMP. GTP + IMP + L-Aspartate <=> GDP + Orthophosphate + N6-(1,2-Dicarboxyethyl)-AMP (R01135, EC 6.3.4.4). Catalysed by adenylosuccinate synthase: Azoinq_12915.
  N6-(1,2-Dicarboxyethyl)-AMP => Fumarate. N6-(1,2-Dicarboxyethyl)-AMP <=> Fumarate + AMP (R01083, EC 4.3.2.2). Catalysed by adenylosuccinate lyase: purB (Azoinq_02665).
  L-Aspartate => N-Carbamoyl-L-aspartate. Carbamoyl phosphate + L-Aspartate <=> Orthophosphate + N-Carbamoyl-L-aspartate (R01397, EC 2.1.3.2). Catalysed by aspartate carbamoyltransferase catalytic subunit: Azoinq_05835.
  L-Aspartate => N-(L-Arginino)succinate. ATP + L-Citrulline + L-Aspartate <=> AMP + Diphosphate + N-(L-Arginino)succinate (R01954, EC 6.3.4.5). Catalysed by argininosuccinate synthase: Azoinq_11580.
  N-(L-Arginino)succinate => Fumarate. N-(L-Arginino)succinate <=> Fumarate + L-Arginine (R01086, EC 4.3.2.1). Catalysed by argininosuccinate lyase: argH (Azoinq_10100).
